3,4-dihydroxybenzoate biosynthesis in Streptomyces davaonensis JCM 4913

Class: Aromatic compound metabolism. Proteins placed by automatic annotation (unreviewed entries).

Sub-pathway: 3,4-dihydroxybenzoate from 3-dehydroquinate
Step 2 of 2: 3-dehydroshikimate dehydratase (EC 4.2.1.118). Genes: BN159_1814 (K4QYQ0)
  3-dehydroshikimate = 3,4-dihydroxybenzoate + H2O [RHEA:24848]
